XMP biosynthesis via de novo pathway in Saliterribacillus persicus

Class: Purine metabolism. Proteins placed by automatic annotation (unreviewed entries).

Sub-pathway: XMP from IMP
Step 1 of 1: IMP dehydrogenase (EC 1.1.1.205). Genes: guaB (DFR57_11367, A0A368X9F0)
  IMP + NAD(+) + H2O = XMP + NADH + H(+) [RHEA:11708]
